One subsystem of EMBL GEMs Chryseobacterium zeae DSM 27623, a genome-scale metabolic model of Chryseobacterium zeae DSM 27623: 3 reactions and 1 gene.
The model file names no subsystems; reactions are grouped by the subsystem or pathway that their identifiers have in BiGG, VMH, KEGG or MetaCyc, so a group may be only a fragment of its pathway.

- ATP + 2 H+ + 2-Dehydro-D-gluconate -> ADP + 6-Phospho-2-dehydro-D-gluconate in the cytosol. Dehydrogluconokinase (EC 2.7.1.13), no gene assigned.
- Nicotinamide adenine dinucleotide phosphate - reduced + 6-Phospho-2-dehydro-D-gluconate <-> 6-Phospho-D-gluconate + 2 H+ + Nicotinamide adenine dinucleotide phosphate in the cytosol. Phosphogluconate 2 dehydrogenase (EC 1.1.1.43), encoded by WP_074233727.1.
- Flavin adenine dinucleotide oxidized [cytosol] + D-Gluconate [periplasm] <-> Flavin adenine dinucleotide reduced [cytosol] + 2-Dehydro-D-gluconate [periplasm]. GADktpp (EC 1.1.99.3), no gene assigned.

Subsystem: Glycolysis